Psychrobacter_glaciei_A18_bc62_testmultiplegenomes (TheMEMOLab/SalmonMicrobialGenomeAtlas_SMGA): Pyruvate metabolism
Organism: Psychrobacter glaciei
10 reactions and 16 genes.
The model file names no subsystems; reactions are grouped by the subsystem or pathway that their identifiers have in BiGG, VMH, KEGG or MetaCyc, so a group may be only a fragment of its pathway.

1. phosphate oxaloacetate carboxy lyase adding phosphatephosphoenolpyruvate forming, EC 4.1.1.31
   H+ + Phosphate + Oxaloacetate <-> H2O + CO2 + Phosphoenolpyruvate  (cytosol)
   Genes: Psychrobacter_glaciei_A18_bc62__testmultiplegenomes.RAST.CDS.1285

2. acetyl CoA glyoxylate C acetyltransferase thioester hydrolysing carboxymethyl forming, EC 2.3.3.9, 4.1.3.2
   H2O + Acetyl-CoA + Glyoxylate -> H+ + CoA + L-Malate  (cytosol)
   Genes: Psychrobacter_glaciei_A18_bc62__testmultiplegenomes.RAST.CDS.430 or Psychrobacter_glaciei_A18_bc62__testmultiplegenomes.RAST.CDS.431

3. S malate NAD plus oxidoreductase decarboxylating, EC 1.1.1.38, 1.1.1.39
   NAD+ + L-Malate -> CO2 + Pyruvate + NADH  (cytosol)
   Genes: Psychrobacter_glaciei_A18_bc62__testmultiplegenomes.RAST.CDS.1486 or Psychrobacter_glaciei_A18_bc62__testmultiplegenomes.RAST.CDS.1487

4. ATP pyruvate water phosphotransferase, EC 2.7.9.2
   ATP + H2O + Pyruvate -> 3 H+ + Phosphate + AMP + Phosphoenolpyruvate  (cytosol)
   Genes: Psychrobacter_glaciei_A18_bc62__testmultiplegenomes.RAST.CDS.816 or Psychrobacter_glaciei_A18_bc62__testmultiplegenomes.RAST.CDS.817

5. ATP pyruvate phosphate phosphotransferase, EC 2.7.9.1
   ATP + Phosphate + Pyruvate -> 2 H+ + Diphosphate + AMP + Phosphoenolpyruvate  (cytosol)
   Genes: Psychrobacter_glaciei_A18_bc62__testmultiplegenomes.RAST.CDS.2698

6. Lactate NAD plus oxidoreductase, EC 1.1.1.28
   NAD+ + D-Lactate <-> H+ + Pyruvate + NADH  (cytosol)
   Genes: Psychrobacter_glaciei_A18_bc62__testmultiplegenomes.RAST.CDS.1501

7. S Malate NADP plus oxidoreductaseoxaloacetate decarboxylating, EC 1.1.1.40
   NADP+ + L-Malate -> CO2 + Pyruvate + NADPH  (cytosol)
   Genes: Psychrobacter_glaciei_A18_bc62__testmultiplegenomes.RAST.CDS.1482 or Psychrobacter_glaciei_A18_bc62__testmultiplegenomes.RAST.CDS.1483

8. S lactaldehyde NAD plus oxidoreductase, EC 1.2.1.-, 1.2.1.21, 1.2.1.22
   H2O + NAD+ + L-Lactaldehyde <-> 2 H+ + NADH + L-Lactate  (cytosol)
   Genes: Psychrobacter_glaciei_A18_bc62__testmultiplegenomes.RAST.CDS.743 or Psychrobacter_glaciei_A18_bc62__testmultiplegenomes.RAST.CDS.742 or Psychrobacter_glaciei_A18_bc62__testmultiplegenomes.RAST.CDS.1244

9. S Lactoylglutathione hydrolase, EC 3.1.2.6
   H2O + lgt_S -> H+ + Reduced glutathione + D-Lactate  (cytosol)
   Genes: Psychrobacter_glaciei_A18_bc62__testmultiplegenomes.RAST.CDS.1014

10. S Lactoylglutathione methylglyoxal lyase isomerizing, EC 4.4.1.5
   lgt_S <-> Reduced glutathione + Methylglyoxal  (cytosol)
   Genes: Psychrobacter_glaciei_A18_bc62__testmultiplegenomes.RAST.CDS.2394